# Amino acid metabolism > shikimate group amino acid biosynthesis > tryptophan > tryptophan synthase heterodimer > subunit beta

Organism: Cucumis sativus
Source: MapMan bin assignment (MapMan store resource 536)

Genes assigned to this bin (1):
- csav3_1g044710

Identifier: 4.5.3.5.2
Parent bin: Amino acid metabolism > shikimate group amino acid biosynthesis > tryptophan > tryptophan synthase heterodimer
